Organism: Corvus brachyrhynchos. Proteins placed by automatic annotation (unreviewed entries).

Member: alkylglycerone-phosphate synthase (EC 2.5.1.26). Genes: N302_06731 (A0A091ESG1)
  a long chain fatty alcohol + a 1-acylglycerone 3-phosphate = a 1-O-alkylglycerone 3-phosphate + a long-chain fatty acid + H(+) [RHEA:36171]
  1-hexadecanoylglycerone 3-phosphate + a long-chain fatty acid = a 1-acylglycerone 3-phosphate + hexadecanoate [RHEA:40727]
  1-hexadecanoylglycerone 3-phosphate + hexadecan-1-ol = 1-O-hexadecylglycerone 3-phosphate + hexadecanoate + H(+) [RHEA:40659]

Pathway: ether lipid biosynthesis (glycerolipid metabolism) in Corvus brachyrhynchos.
